# Benzoate degradation - Polaribacter cellanae
KEGG pathway pcea00362
Organism: Polaribacter cellanae (Prokaryotes > Bacteria > Bacteroidota > Polaribacter)
Genes are placed on KEGG's reference pathway by orthology. The organism may not use every step.
Only part of this genome's gene assignments is listed here.
Class: Metabolism > Xenobiotics biodegradation and metabolism

Reactions:
2-Hydroxymuconate semialdehyde => 2-Hydroxymuconate. 2-Hydroxymuconate semialdehyde + NAD+ + H2O <=> 2-Hydroxymuconate + NADH + H+ (R02762, EC 1.2.1.85). Catalysed by aminomuconate-semialdehyde/2-hydroxymuconate-6-semialdehyde dehydrogenase: J3359_06220.
3-Oxoadipyl-CoA => Succinyl-CoA + Acetyl-CoA. Succinyl-CoA + Acetyl-CoA <=> CoA + 3-Oxoadipyl-CoA (R00829, EC 2.3.1.16). Catalysed by acetyl-CoA acyltransferase: J3359_00185.
2-Carboxy-2,5-dihydro-5-oxofuran-2-acetate <=> 2-Oxo-2,3-dihydrofuran-5-acetate. 2-Carboxy-2,5-dihydro-5-oxofuran-2-acetate <=> 2-Oxo-2,3-dihydrofuran-5-acetate + CO2 (R03470, EC 4.1.1.44). Catalysed by 4-carboxymuconolactone decarboxylase: J3359_13385.
3-Hydroxypimeloyl-CoA => 3-Oxopimeloyl-CoA. 3-Hydroxypimeloyl-CoA + NAD+ <=> 3-Oxopimeloyl-CoA + NADH + H+ (R05305, EC 1.1.1.35). Catalysed by 3-hydroxyacyl-CoA dehydrogenase: J3359_00195.
3-Oxopimeloyl-CoA => Glutaryl-CoA. 3-Oxopimeloyl-CoA + CoA <=> Glutaryl-CoA + Acetyl-CoA (R05586, EC 2.3.1.16). Catalysed by acetyl-CoA acyltransferase: J3359_00185.
Glutaryl-CoA => Crotonoyl-CoA. Glutaryl-CoA + Electron-transferring flavoprotein <=> Crotonoyl-CoA + Reduced electron-transferring flavoprotein + CO2 (R02488, EC 1.3.8.6). Catalysed by glutaryl-CoA dehydrogenase: J3359_11680.
(S)-3-Hydroxybutanoyl-CoA => Acetoacetyl-CoA. (S)-3-Hydroxybutanoyl-CoA + NADP+ <=> Acetoacetyl-CoA + NADPH + H+ (R01976, EC 1.1.1.157). Catalysed by 3-hydroxybutyryl-CoA dehydrogenase: J3359_04775.
Acetoacetyl-CoA => Acetyl-CoA. 2 Acetyl-CoA <=> CoA + Acetoacetyl-CoA (R00238, EC 2.3.1.16, 2.3.1.9). Catalysed by acetyl-CoA C-acetyltransferase: J3359_00650; acetyl-CoA acyltransferase: J3359_00185.
